Pathway: Base excision repair - Chenopodium quinoa (quinoa)
KEGG pathway cqi03410
Organism: Chenopodium quinoa (quinoa) (Eukaryotes > Plants > Eudicots > Goosefoot family)
Projected from a reference pathway through KEGG orthologs, so not all of it need apply to this organism.
Only part of this genome's gene assignments is listed here.
Class: Genetic Information Processing > Replication and repair

Base excision repair (BER) is the predominant DNA damage repair pathway for the processing of small base lesions, derived from oxidation and alkylation damages. BER is normally defined as DNA repair initiated by lesion-specific DNA glycosylases and completed by either of the two sub-pathways: short-patch BER where only one nucleotide is replaced and long-patch BER where 2-13 nucleotides are replaced. Each sub-pathway of BER relies on the formation of protein complexes that assemble at the site of the DNA lesion and facilitate repair in a coordinated fashion. This process of complex formation appears to provide an increase in specificity and efficiency to the BER pathway, thereby facilitating the maintenance of genome integrity by preventing the accumulation of highly toxic repair intermediates.

## Genes
* 110707364: exodeoxyribonuclease III [K01142; EC 3.1.11.2]
* 110721297: uncharacterized protein LOC110721297 [K01246; EC 3.2.2.20]
* 110684277: LOW QUALITY PROTEIN: DNA polymerase epsilon catalytic subunit A-like [K02324; EC 2.7.7.7]
* 110689631: DNA polymerase epsilon catalytic subunit A-like [K02324; EC 2.7.7.7]
* 110693007: DNA polymerase epsilon subunit B-like [K02325; EC 2.7.7.7]
* 110717949: DNA polymerase epsilon subunit B-like [K02325; EC 2.7.7.7]
* 110684239: DNA polymerase epsilon subunit 3-like [K02326; EC 2.7.7.7]
* 110684627: DNA polymerase epsilon subunit 3-like [K02326; EC 2.7.7.7]
* 110701270: DNA polymerase delta catalytic subunit-like [K02327; EC 2.7.7.7]
* 110736603: DNA polymerase delta catalytic subunit-like [K02327; EC 2.7.7.7]
* 110689238: DNA polymerase delta small subunit-like [K02328]
* 110734515: DNA polymerase delta small subunit-like [K02328]
* 110710627: LOW QUALITY PROTEIN: DNA polymerase I A, chloroplastic/mitochondrial-like [K02335; EC 2.7.7.7]
* 110711789: DNA polymerase I A, chloroplastic/mitochondrial-like [K02335; EC 2.7.7.7]
* 110734031: uncharacterized protein LOC110734031 isoform X1 [K03504]
* 110737818: uncharacterized protein LOC110737818 isoform X1 [K03504]
* 110701015: uncharacterized protein LOC110701015 [K03505]
* 110716254: LOW QUALITY PROTEIN: DNA polymerase delta subunit 4-like [K03505]
* 110736344: uncharacterized protein LOC110736344 [K03505]
* 110689216: DNA-3-methyladenine glycosylase-like [K03652; EC 3.2.2.21]
* 110717545: N-glycosylase/DNA lyase OGG1-like [K03660; EC 3.2.2.-, 4.2.99.18]
* 110681967: flap endonuclease 1 isoform X1 [K04799; EC 3.1.-.-]
* 110695130: flap endonuclease 1-like isoform X1 [K04799; EC 3.1.-.-]
* 110683395: proliferating cell nuclear antigen [K04802]
* 110688331: proliferating cell nuclear antigen [K04802]
* 110699219: proliferating cell nuclear antigen-like [K04802]
* 110733389: proliferating cell nuclear antigen-like [K04802]
* 110691755: DNA ligase 1-like isoform X1 [K10747; EC 6.5.1.1, 6.5.1.6, 6.5.1.7]
* 110730889: DNA ligase 1-like [K10747; EC 6.5.1.1, 6.5.1.6, 6.5.1.7]
* 110686069: LOW QUALITY PROTEIN: replication factor C subunit 1-like [K10754]
* 110721366: replication factor C subunit 1-like isoform X1 [K10754]
* 110689786: replication factor C subunit 2-like [K10755]
* 110702490: replication factor C subunit 2-like [K10755]
* 110719489: replication factor C subunit 2 [K10755]
* 110727941: replication factor C subunit 2-like [K10755]
* 110739075: replication factor C subunit 2-like [K10755]
* 110709760: replication factor C subunit 3-like [K10756]
* 110715190: replication factor C subunit 3-like [K10756]
* 110724603: replication factor C subunit 3-like isoform X1 [K10756]
* 110739880: replication factor C subunit 3 [K10756]
* 110684260: poly [ADP-ribose] polymerase 3-like [K10798; EC 2.4.2.-]
* 110689615: poly [ADP-ribose] polymerase 3-like [K10798; EC 2.4.2.-]
* 110689831: LOW QUALITY PROTEIN: poly [ADP-ribose] polymerase 2-like [K10798, K28005; EC 2.4.2.-, 2.4.2.30]
* 110727913: poly [ADP-ribose] polymerase 2-like [K10798, K28005; EC 2.4.2.-, 2.4.2.30]
* 110702142: methyl-CpG-binding domain protein 4-like protein isoform X1 [K10801; EC 3.2.2.-]
* 110714806: methyl-CpG-binding domain protein 4-like protein [K10801; EC 3.2.2.-]
* 110733147: poly [ADP-ribose] polymerase 1-like [K24070; EC 2.4.2.30]
* 110734382: poly [ADP-ribose] polymerase 1-like [K24070; EC 2.4.2.30]
